Ptprc
Organism: Mus musculus (translated from human by orthology)
Modification: phosphorylation
Protein name: Receptor-type tyrosine-protein phosphatase C

Substrates and sites (the sources may list a subunit or partner of the modifying enzyme):
Fyn: Tyr531 [KEA, NCI-PID, SIGNOR; PMID 1985196, 11909961, 1464315]
Jak1: Tyr1033 [SIGNOR; PMID 11201744]; Tyr1034 [SIGNOR; PMID 11201744]
Jak2: Tyr1007 [SIGNOR; PMID 11201744]; Tyr1008 [SIGNOR; PMID 11201744]
Lck: Tyr394 [NCI-PID, REACH, SIGNOR; PMID 11259588, 20346773, 2141684, 2548204]; Tyr505 [KEA, NCI-PID, Reactome, SIGNOR; PMID 15743820, 10360179, 11259588, 11827988, 17719247, 19290918, 20346773, 2141684, 21543337, 2548204]
Lyn: Tyr397 [NCI-PID, SIGNOR; PMID 10415030, 7499277]; Tyr508 [SIGNOR; PMID 10415030]
Tyk2: Tyr1051 [SIGNOR; PMID 11201744]; Tyr1052 [SIGNOR; PMID 11201744]